# Methane metabolism - Comamonas resistens
KEGG pathway crj00680
Organism: Comamonas resistens (Prokaryotes > Bacteria > Betaproteobacteria > Comamonas)
Derived from the reference map by orthology, which does not show that the pathway is active here.
Class: Metabolism > Energy metabolism

Methane is metabolized principally by methanotrophs and methanogens in the global carbon cycle. Methanotrophs consume methane as the only source of carbon, while methanogens produce methane as a metabolic byproduct. Methylotrophs, which are microorganisms that can obtain energy for growth by oxidizing one-carbon compounds, such as methanol and methane, are situated between methanotrophs and methanogens. Methanogens can obtain energy for growth by converting a limited number of substrates to methane under anaerobic conditions. Three types of methanogenic pathways are known: CO2 to methane, methanol to methane, and acetate to methane. Methanogens use 2-mercaptoethanesulfonate (CoM; coenzyme M) as the terminal methyl carrier in methanogenesis and have four enzymes for CoM biosynthesis. Coenzyme B-Coenzyme M heterodisulfide reductase (Hdr), requiring for the final reaction steps of methanogenic pathway, is divided into two types: cytoplasmic HdrABC in most methanogens and membrane-bound HdrED in Methanosarcina species. In methanotrophs and methyltrophs methane is oxidized to form formaldehyde, which is at the diverging point for further oxidation to CO2 for energy source and assimilation for biosynthesis. There are three pathways that convert formaldehyde to C2 or C3 compounds: serine pathway, ribulose monophosphate pathway, and xylulose monophosphate pathway. The first two pathways are found in prokaryotes and the third is found in yeast. As a special case of methylotrophs, various amines can be used as carbon sources in trimethylamine metabolism.

## Serine biosynthesis, glycerate-3P => serine (module M00020, complete in this genome)
1. 3-Phospho-D-glycerate => 3-Phosphonooxypyruvate. 3-Phospho-D-glycerate + NAD+ <=> 3-Phosphonooxypyruvate + NADH + H+ (R01513, EC 1.1.1.95). Catalysed by D-3-phosphoglycerate dehydrogenase / 2-oxoglutarate reductase: serA (QMY55_01230), QMY55_09245, QMY55_10705.
2. 3-Phosphonooxypyruvate => O-Phospho-L-serine. O-Phospho-L-serine + 2-Oxoglutarate <=> 3-Phosphonooxypyruvate + L-Glutamate (R04173, EC 2.6.1.52). Catalysed by phosphoserine aminotransferase: serC (QMY55_07560).
3. O-Phospho-L-serine => L-Serine. O-Phospho-L-serine + H2O <=> L-Serine + Orthophosphate (R00582, EC 3.1.3.3). Catalysed by phosphoserine phosphatase: serB (QMY55_10270).

## Formaldehyde assimilation, serine pathway (module M00346, partly present)
1. Glycine => L-Serine. 5,10-Methylenetetrahydrofolate + Glycine + H2O <=> Tetrahydrofolate + L-Serine (R00945, EC 2.1.2.1). Catalysed by glycine hydroxymethyltransferase: glyA (QMY55_15850).
2. L-Serine => Hydroxypyruvate. Reaction R00588. No gene is listed for this step.
3. Hydroxypyruvate => D-Glycerate. Reaction R01388. No gene is listed for this step.
4. D-Glycerate => 2-Phospho-D-glycerate. D-Glycerate + ATP <=> 2-Phospho-D-glycerate + ADP (R08572, EC 2.7.1.165). Catalysed by glycerate 2-kinase: QMY55_18230.
5. 2-Phospho-D-glycerate <=> Phosphoenolpyruvate. 2-Phospho-D-glycerate <=> Phosphoenolpyruvate + H2O (R00658, EC 4.2.1.11). Catalysed by enolase 1/2/3: eno (QMY55_06115).
6. Phosphoenolpyruvate => Oxaloacetate. Orthophosphate + Oxaloacetate <=> H2O + Phosphoenolpyruvate + CO2 (R00345, EC 4.1.1.31). Catalysed by phosphoenolpyruvate carboxylase: ppc (QMY55_17595).
7. Oxaloacetate => (S)-Malate. (S)-Malate + NAD+ <=> Oxaloacetate + NADH + H+ (R00342, EC 1.1.1.37). Catalysed by malate dehydrogenase: QMY55_16610.
8. (S)-Malate => L-Malyl-CoA. Reaction R01256. No gene is listed for this step.
9. L-Malyl-CoA => Glyoxylate. Reaction R00473. No gene is listed for this step.
10. Glyoxylate => Glycine. Reaction R00588. No gene is listed for this step.

## Formaldehyde assimilation, xylulose monophosphate pathway (module M00344, partly present)
1. Formaldehyde => Glycerone. Reaction R01440. No gene is listed for this step.
2. Glycerone => Glycerone phosphate. Reaction R01011. No gene is listed for this step.
3. Glycerone phosphate <=> D-Fructose 1,6-bisphosphate. D-Fructose 1,6-bisphosphate <=> Glycerone phosphate + D-Glyceraldehyde 3-phosphate (R01068, EC 4.1.2.13). Catalysed by fructose-bisphosphate aldolase, class II: fba (QMY55_23620).
4. D-Fructose 1,6-bisphosphate => D-Fructose 6-phosphate. D-Fructose 1,6-bisphosphate + H2O <=> D-Fructose 6-phosphate + Orthophosphate (R00762, EC 3.1.3.11). Catalysed by fructose-1,6-bisphosphatase I: QMY55_14525.

## Further reactions
Acetate <=> Acetyl phosphate. ATP + Acetate <=> ADP + Acetyl phosphate (R00315, EC 2.7.2.1). Catalysed by acetate kinase: QMY55_15575.
Acetyl phosphate <=> Acetyl-CoA. Acetyl-CoA + Orthophosphate <=> CoA + Acetyl phosphate (R00230, EC 2.3.1.8). Catalysed by phosphate acetyltransferase: QMY55_15580, QMY55_18530.
Acetate <=> Acetyl-CoA. ATP + Acetate + CoA <=> AMP + Diphosphate + Acetyl-CoA (R00235, EC 6.2.1.1). Catalysed by acetyl-CoA synthetase: acs (QMY55_07295).
(2R)-3-Sulfolactate => 3-Sulfopyruvate. (2R)-3-Sulfolactate + NAD+ <=> 3-Sulfopyruvate + NADH + H+ (R07136, EC 1.1.1.37). Catalysed by malate dehydrogenase: QMY55_16610.
D-Fructose 6-phosphate => D-Fructose 1,6-bisphosphate. ATP + D-Fructose 6-phosphate <=> ADP + D-Fructose 1,6-bisphosphate (R00756, EC 2.7.1.11). Catalysed by ATP-dependent phosphofructokinase / diphosphate-dependent phosphofructokinase: QMY55_05435.
L-Serine => 5,10-Methylenetetrahydromethanopterin. L-Serine + 5,6,7,8-Tetrahydromethanopterin <=> 5,10-Methylenetetrahydromethanopterin + Glycine + H2O (R09099, EC 2.1.2.1). Catalysed by glycine hydroxymethyltransferase: glyA.
2-Phospho-D-glycerate <=> 3-Phospho-D-glycerate (R01518, EC 5.4.2.11). Catalysed by 2,3-bisphosphoglycerate-dependent phosphoglycerate mutase: gpmA (QMY55_19370); 2,3-bisphosphoglycerate-dependent phosphoglycerate mutase: QMY55_21195.
Formate => CO2. Formate + NAD+ <=> H+ + CO2 + NADH (R00519, EC 1.17.1.9). Catalysed by formate dehydrogenase major subunit: fdnG (QMY55_13265), fdhF (QMY55_18715); formate dehydrogenase iron-sulfur subunit: fdxH (QMY55_13270), QMY55_18720; formate dehydrogenase subunit delta: QMY55_18710; formate dehydrogenase subunit gamma: QMY55_13275.
Pyruvate => Phosphoenolpyruvate. ATP + Pyruvate + H2O <=> AMP + Phosphoenolpyruvate + Orthophosphate (R00199, EC 2.7.9.2). Catalysed by pyruvate, water dikinase: ppsA (QMY55_06425).
S-(Hydroxymethyl)glutathione => S-Formylglutathione. S-(Hydroxymethyl)glutathione + NAD+ <=> S-Formylglutathione + NADH + H+ (R06983, EC 1.1.1.284). Catalysed by S-(hydroxymethyl)glutathione dehydrogenase / alcohol dehydrogenase: QMY55_16700.
S-Formylglutathione => Formate. S-Formylglutathione + H2O <=> Formate + Glutathione (R00527, EC 3.1.2.12). Catalysed by S-formylglutathione hydrolase: fghA (QMY55_16705).

## Compounds on the reference map, across all species
CO2; Pyruvate; Acetyl-CoA; Acetate; Oxaloacetate; Glycine; Glyoxylate; Formate; L-Serine; Formaldehyde; Phosphoenolpyruvate; L-Tyrosine; D-Fructose 6-phosphate; Tetrahydrofolate; Glycerone phosphate; D-Glyceraldehyde 3-phosphate; Methanol; 5,10-Methylenetetrahydrofolate; (S)-Malate; Hydroxypyruvate; Glycerone; 3-Phospho-D-glycerate; D-Ribulose 5-phosphate; Methylamine; Acetyl phosphate; D-Xylulose 5-phosphate; CO; D-Glycerate; 2-Oxoadipate; D-Fructose 1,6-bisphosphate; Tyramine; Dimethylamine; Trimethylamine; Sulfoacetaldehyde; 2-Phospho-D-glycerate; Methanofuran; Coenzyme F420; Formylmethanofuran; O-Phospho-L-serine; S-Formylglutathione; N-Methyl-L-glutamate; Reduced coenzyme F420; Trimethylamine N-oxide; 5,6,7,8-Tetrahydromethanopterin; 5-Formyl-5,6,7,8-tetrahydromethanopterin; Methane; 3-Phosphonooxypyruvate; Coenzyme M; 2-(Methylthio)ethanesulfonate; 5,10-Methenyltetrahydromethanopterin; L-Malyl-CoA; 5,10-Methylenetetrahydromethanopterin; 5-Methyl-5,6,7,8-tetrahydromethanopterin; Coenzyme B; 5-Amino-6-(1-D-ribitylamino)uracil; Coenzyme M 7-mercaptoheptanoylthreonine-phosphate heterodisulfide; 3-Sulfopyruvate; D-arabino-Hex-3-ulose 6-phosphate; (2R)-O-Phospho-3-sulfolactate; (2R)-3-Sulfolactate; S-(Hydroxymethyl)glutathione; (R)-(Homo)2-citrate; 2-Oxopimelate; 2-Oxosuberate; 7-Oxoheptanoic acid; 7-Mercaptoheptanoic acid; 7-Mercaptoheptanoylthreonine; (-)-threo-Iso(homo)2-citrate; (R)-(Homo)3-citrate; (-)-threo-Iso(homo)3-citrate; 5-Methyl-H4SPT; Tetrahydrosarcinapterin; Coenzyme F420-3; Coenzyme F420-1; Coenzyme F420-0; 7,8-Didemethyl-8-hydroxy-5-deazariboflavin; (2S)-Lactyl-2-diphospho-5'-guanosine; (2S)-2-Phospholactate; cis-(Homo)2-aconitate; cis-(Homo)3-aconitate; gamma-Glutamyltyramine; (5-Formylfuran-3-yl)methyl phosphate; [5-(Aminomethyl)furan-3-yl]methyl phosphate; [5-(Aminomethyl)furan-3-yl]methyl diphosphate; (4-{4-[2-(gamma-L-Glutamylamino)ethyl]phenoxymethyl}furan-2-yl)methanamine; 5-Amino-5-(4-hydroxybenzyl)-6-(D-ribitylimino)-5,6-dihydrouracil; Dehydro coenzyme F420-0; Enolpyruvoyl-2-diphospho-5'-guanosine

## Modules complete in this genome
Serine biosynthesis, glycerate-3P => serine (M00020)

## Related pathways
Glycolysis / Gluconeogenesis; Pentose phosphate pathway; Glycine, serine and threonine metabolism; Lysine biosynthesis; Glyoxylate and dicarboxylate metabolism; Other carbon fixation pathways; Riboflavin metabolism; Folate biosynthesis; Nitrogen metabolism; Sulfur metabolism
